CTP biosynthesis via de novo pathway in Corynebacterium anserum

Class: Pyrimidine metabolism. Proteins placed by automatic annotation (unreviewed entries).

Sub-pathway: UDP from UMP (UMPK route)
Step 1 of 1: UMP kinase (EC 2.7.4.22). Genes: pyrH (GP473_05425, A0A7G7YNV0)
  UMP + ATP = UDP + ADP [RHEA:24400]

Sub-pathway: CTP from UDP
Step 2 of 2: CTP synthase (glutamine hydrolyzing) (EC 6.3.4.2). Genes: pyrG (GP473_04005, A0A7G7YN82)
  UTP + L-glutamine + ATP + H2O = CTP + L-glutamate + ADP + phosphate + 2 H(+) [RHEA:26426]
  UTP + NH4(+) + ATP = CTP + ADP + phosphate + 2 H(+) [RHEA:16597]
  L-glutamine + H2O = L-glutamate + NH4(+) [RHEA:15889]
